MapMan bin: Multi-process regulation > pyrophosphate homeostasis > proton-translocating pyrophosphatase (VHP1)
Species: Quercus lobata
Database: MapMan bin assignment (PLAZA 5.0)
Identifier: 27.6.3
Parent bin: Multi-process regulation > pyrophosphate homeostasis

Genes assigned to this bin (4):
- QL03p040060
- LOC115991818 (pyrophosphate-energized vacuolar membrane proton pump)
- QL03p013448
- QL02p090412
